A KEGG organism pathway
Organism: Ictidomys tridecemlineatus (thirteen-lined ground squirrel) (Eukaryotes > Animals > Mammals > Rodents)
The steps and any description are KEGG's general ones. This genome's genes are matched to them by orthology.

Interactions and regulation (reference wiring, genes placed by orthology):
- Tnfrsf1a activates Fadd.
- Fadd activates Casp8.
- Casp8 activates Casp7.
- Bid/Bcl2l11/Pmaip1 inhibits Bcl2 group (Bcl2, Bcl2l1, 101970798 [BCL2L1], 101973874 [BCL2L1]).
- Bcl2 group inhibits Bax and Bak1.
- Diablo inhibits Birc2/Birc3/Xiap.
- Birc2/Birc3/Xiap inhibits Casp9, Casp7 and Casp3/101967214 [CASP3].
- Casp9 activates Casp7 and Casp3/101967214 [CASP3].
- Htra2 inhibits Birc2/Birc3/Xiap.
- Septin4 inhibits Birc2/Birc3/Xiap.
- 101955750 [CYC] group (101955750 [CYC], 101956388 [CYC], 101957481 [CYC], 101972402 [CYC], 101973277 [CYC], 101974249 [CYC], 101976326 [CYC], 101978532 [CYC], 106144614 [CYC]) activates Apaf1.
- Apaf1 activates Casp9.
- Mapk8/Mapk10/Mapk9 indirectly activates Apaf1.
- Birc7 inhibits Casp7.
- Ngfr activates Fadd.
- Bcl2l1/101970798 [BCL2L1]/101973874 [BCL2L1] inhibits Bak1.

Genes:
- Apaf1 (101954329): apoptotic protease-activating factor [K02084]
- Bax (101976941): apoptosis regulator BAX isoform X1 [K02159]
- Bcl2 (101974269): apoptosis regulator Bcl-2 isoform X1 [K02161]
- 101967214: caspase 3 [K02187; EC 3.4.22.56]
- Casp3 (101975129): caspase-3 isoform X1 [K02187; EC 3.4.22.56]
- Fadd (101961740): FAS-associated death domain protein [K02373]
- Bok (101957679): Bcl-2-related ovarian killer protein [K02561]
- Ngfr (101966977): tumor necrosis factor receptor superfamily member 16 [K02583]
- Tnfrsf1a (101965886): tumor necrosis factor receptor superfamily member 1A isoform X3 [K03158]
- Casp7 (101967641): caspase 7 [K04397; EC 3.4.22.60]
- Casp8 (101958442): caspase-8 isoform X1 [K04398; EC 3.4.22.61]
- Casp9 (101968688): caspase-9 [K04399; EC 3.4.22.62]
- Mapk8 (101963371): mitogen-activated protein kinase 8 isoform X2 [K04440; EC 2.7.11.24]
- Mapk10 (101976523): mitogen-activated protein kinase 10 isoform X1 [K04440; EC 2.7.11.24]
- Mapk9 (101978549): mitogen-activated protein kinase 9 isoform X2 [K04440; EC 2.7.11.24]
- Bcl2l1 (101955352): bcl-2-like protein 1 [K04570]
- 101970798: Bcl-2-like 1 (apoptosis regulator Bcl-X) [K04570]
- 101973874: Bcl-2-like 1 (apoptosis regulator Bcl-X) [K04570]
- Xiap (101974254): E3 ubiquitin-protein ligase XIAP [K04725; EC 2.3.2.27]
- Bid (101957874): BH3 interacting domain death agonist [K04726]
- Becn2 (101959339): beclin [K08334]
- Becn1 (101972648): beclin [K08334]
- Htra2 (101971420): HtrA serine peptidase 2 [K08669; EC 3.4.21.108]
- 101955750: cytochrome c [K08738]
- 101956388: cytochrome c [K08738]
- 101957481: cytochrome c [K08738]
- 101972402: cytochrome c [K08738]
- 101973277: cytochrome c [K08738]
- 101974249: cytochrome c [K08738]
- 101976326: cytochrome c [K08738]
- 101978532: cytochrome c [K08738]
- 106144614: cytochrome c [K08738]
- Pmaip1 (101970631): phorbol-12-myristate-13-acetate-induced protein 1 [K10131]
- Diablo (101956184): diablo [K10522]
- Birc6 (101977995): baculoviral IAP repeat-containing protein 6 isoform X2 [K10586; EC 2.3.2.23]
- Bak1 (101975830): bcl-2 homologous antagonist/killer isoform X2 [K14021]
- Birc2 (101958300): baculoviral IAP repeat-containing protein 2 isoform X1 [K16060]
- Birc3 (101958963): baculoviral IAP repeat-containing protein 3 isoform X1 [K16060]
- Birc7 (101964282): baculoviral IAP repeat-containing protein 7 [K16061]
- Bcl2l11 (101957870): bcl-2-like protein 11 isoform X4 [K16341]
- Septin4 (101961795): septin 4 [K16943]

This pathway is Apoptosis - multiple species - Ictidomys tridecemlineatus (thirteen-lined ground squirrel).
KEGG pathway iti04215
Class: Cellular Processes > Cell growth and death
